Organism: Pseudooceanicola batsensis HTCC2597. Proteins placed by automatic annotation (unreviewed entries).

Sub-pathway: 7,8-dihydroneopterin triphosphate from GTP
Step 1 of 1: GTP cyclohydrolase I (EC 3.5.4.16). Genes: folE2 (OB2597_07080, A3TTQ1)
  GTP + H2O = 7,8-dihydroneopterin 3'-triphosphate + formate + H(+) [RHEA:17473]

Pathway: 7,8-dihydroneopterin triphosphate biosynthesis (cofactor biosynthesis) in Pseudooceanicola batsensis HTCC2597.
